Protein biosynthesis > translation initiation > eIF2A-eIF5B initiator tRNA carrier complex
Davidia involucrata, MapMan bin assignment (PLAZA 5.0)

Identifier: 17.4.3
Parent bin: Protein biosynthesis > translation initiation
Child terms with annotated genes: Protein biosynthesis > translation initiation > eIF2A-eIF5B initiator tRNA carrier complex > component eIF2A (2); Protein biosynthesis > translation initiation > eIF2A-eIF5B initiator tRNA carrier complex > Met-tRNA positioning component eIF5B (2)

Protein biosynthesis > translation initiation > eIF2A-eIF5B initiator tRNA carrier complex > component eIF2A (2):
Dinv07059, Dinv33201

Protein biosynthesis > translation initiation > eIF2A-eIF5B initiator tRNA carrier complex > Met-tRNA positioning component eIF5B (2):
Dinv01061, Dinv25851
